Pathway: Viral life cycle - HIV-1 - Procambarus clarkii (red swamp crayfish)
KEGG pathway pcla03250
Organism: Procambarus clarkii (red swamp crayfish) (Eukaryotes > Animals > other Arthropods > Crustaceans)
Projected from a reference pathway through KEGG orthologs, so not all of it need apply to this organism.
Class: Genetic Information Processing > Information processing in viruses

Interactions and regulation (reference wiring, genes placed by orthology):
  Key: -> activation, -| inhibition, => induced expression, =| repressed expression, --- binding, -+- dissociation, ..> indirect effect, -/- lost interaction, ... state change.
  Hrs --- TSG101
  123765274 [PPIA] --- Tnpo-SR
  Tnpo-SR --- Cpsf6
  Cpsf6 --- Tnpo-SR
  Tnpo-SR --- 123765274 [PPIA]
  Ran/123773475 [RAN] --- emb
  123765295 [CDK9]/123772999 [CDK9] phosphorylates NELF-B/TH1/123754682 [WHSC2] and spt4/Spt5

Genes:
  Fur2 (123765522): furin-like protease 2 isoform X1 [K01349; EC 3.4.21.75]
  123768377: proprotein convertase subtilisin/kexin type 4 [K01349; EC 3.4.21.75]
  123770315: furin-like protease kpc-1 isoform X1 [K01349; EC 3.4.21.75]
  123765295: cyclin-dependent kinase 9-like [K02211; EC 2.7.11.22, 2.7.11.23]
  123772999: cyclin-dependent kinase 9-like isoform X1 [K02211; EC 2.7.11.22, 2.7.11.23]
  123765274: peptidyl-prolyl cis-trans isomerase A (cyclophilin A) [K03767; EC 5.2.1.8]
  123768704: E1A/CREB-binding protein [K04498; EC 2.3.1.48]
  nej (123772140): E1A/CREB-binding protein [K04498; EC 2.3.1.48]
  Gcn5 (123770946): histone acetyltransferase [K06062; EC 2.3.1.48]
  Ran (123768219): GTP-binding nuclear protein Ran [K07936]
  123773475: GTP-binding nuclear protein Ran [K07936]
  123745976: peptidyl-prolyl cis-trans isomerase NIMA-interacting 1 [K09578; EC 5.2.1.8]
  Snr1 (123762730): SWI/SNF-related matrix-associated actin-dependent regulator of chromatin subfamily B member 1-like [K11648]
  123766774: E3 SUMO-protein ligase RanBP2 [K12172; EC 2.3.2.-]
  Hrs (123756473): hepatocyte growth factor-regulated tyrosine kinase substrate isoform X1 [K12182]
  TSG101 (123773922): tumor susceptibility gene 101 protein isoform X1 [K12183]
  shrb (123771860): charged multivesicular body protein 4b [K12194]
  Vps20 (123775149): charged multivesicular body protein 6-A [K12195]
  Vps4 (123772443): vacuolar protein sorting-associated protein 4 [K12196]
  123773986: uncharacterized protein [K12196]
  ALiX (123762555): programmed cell death 6-interacting protein isoform X1 [K12200]
  emb (123762684): exportin-1 [K14290]
  123769091: nuclear pore complex protein Nup153 [K14296]
  Cpsf6 (123747312): cleavage and polyadenylation specificity factor subunit 6/7 [K14398]
  spt4 (123757188): transcription elongation factor SPT4 [K15171]
  Spt5 (123763012): transcription elongation factor SPT5 [K15172]
  123754682: negative elongation factor A [K15179]
  NELF-B (123768659): negative elongation factor B [K15180]
  TH1 (123747009): negative elongation factor C/D [K15181]
  123768319: RNA polymerase II elongation factor Ell-like isoform X1 [K15183]
  123754504: YEATS domain-containing protein 1/3 [K15187]
  123747172: cyclin T [K15188]
  Tnpo-SR (123770628): transportin-3 [K15436]
  BicD (123773905): protein bicaudal D isoform X1 [K18739]
  123755066: deoxynucleoside triphosphate triphosphohydrolase SAMHD1 [K22544; EC 3.1.5.-]
  Jasper (123766187): LOW QUALITY PROTEIN: PC4 and SFRS1-interacting protein [K25057]
